Bacterial chemotaxis - Aristophania vespae
KEGG pathway bomb02030
Organism: Aristophania vespae (Prokaryotes > Bacteria > Alphaproteobacteria > Aristophania)
The steps and any description are KEGG's general ones. This genome's genes are matched to them by orthology.
Class: Cellular Processes > Cell motility

Chemotaxis is the process by which cells sense chemical gradients in their environment and then move towards more favorable conditions. In chemotaxis, events at the receptors control autophosphorylation of the CheA histidine kinase, and the phosphohistidine is the substrate for the response regulator CheY, which catalyzes the transfer of the phosphoryl group to a conserved aspartate. The resulting CheY-P can interact with the switch mechanism in the motor. This interaction causes a change in behavior, such as in direction or speed of rotation of flagella.

Interactions and regulation (reference wiring, genes placed by orthology):
* Key: -> activation, -| inhibition, => induced expression, =| repressed expression, --- binding, -+- dissociation, ..> indirect effect, -/- lost interaction, ... state change.
* the complex of GT348_08935 [fliN] + fliM + GT348_08925 [fliG] ..> the complex of motA + GT348_09025 [motB]

Genes:
* GT348_08925: flagellar motor switch protein FliG [K02410]
* fliM (GT348_09135): flagellar motor switch protein FliM [K02416]
* GT348_08935: flagellar motor switch protein FliN [K02417]
* motA (GT348_09030): flagellar motor stator protein MotA [K02556]
* GT348_09025: OmpA family protein [K02557]
